Organism: Zea mays
Source: MapMan bin assignment (MapMan store resource 537)

Genes assigned to this bin (1):
- LOC103631463 (DNA primase small subunit)

MapMan bin: Cell division > DNA replication > elongation > DNA polymerase alpha complex > primase component POLA4
Identifier: 13.1.3.1.4
Parent bin: Cell division > DNA replication > elongation > DNA polymerase alpha complex
